Pyruvate metabolism in Vibrio metschnikovii CIP 69 14
Subsystem of EMBL GEMs Vibrio metschnikovii CIP 69 14, a genome-scale metabolic model of Vibrio metschnikovii CIP 69 14. It holds 12 reactions and 17 genes.
The model file names no subsystems; reactions are grouped by the subsystem or pathway that their identifiers have in BiGG, VMH, KEGG or MetaCyc, so a group may be only a fragment of its pathway.

reaction | equation | compartment | EC | gene rule | PMID
Acetate kinase | Acetate + ATP <=> Acetyl phosphate + ADP | cytosol | 2.7.2.15 | purT [WP_004395412_1] or DYH36_RS04980 [WP_004395488_1] or DYH36_RS16130 [WP_004397034_1] | -
Phosphotransacetylase | Acetyl-CoA + Phosphate <=> Acetyl phosphate + Coenzyme A | cytosol | 2.3.1.8 | pta [WP_004395489_1] | -
Acetyl-CoA synthetase | Acetate + ATP + Coenzyme A => Acetyl-CoA + AMP + Diphosphate | cytosol | 6.2.1.1 | acs [WP_004397323_1] | -
Acetaldehyde dehydrogenase (acetylating) | Acetaldehyde + Coenzyme A + Nicotinamide adenine dinucleotide <=> Acetyl-CoA + H+ + Nicotinamide adenine dinucleotide - reduced | cytosol | 1.2.1.10 | adhE [WP_004394919_1] | -
Acetaldehyde dehydrogenase | Acetyl-CoA + 2 H+ + 2 Nicotinamide adenine dinucleotide - reduced => Coenzyme A + Ethanol + 2 Nicotinamide adenine dinucleotide | cytosol | - | adhE [WP_004394919_1] | -
Alcohol dehydrogenase (ethanol) | Ethanol + Nicotinamide adenine dinucleotide <=> Acetaldehyde + H+ + Nicotinamide adenine dinucleotide - reduced | cytosol | 1.1.1.71 | adhE [WP_004394919_1] or DYH36_RS03410 [WP_004395774_1] or DYH36_RS14730 [WP_004396376_1] or acuI [WP_004397598_1] | -
Alcohol dehydrogenase  reverse rxn  acetaldehyde   ethanol | Acetaldehyde + H+ + Nicotinamide adenine dinucleotide - reduced => Ethanol + Nicotinamide adenine dinucleotide | cytosol | 1.1.1.71 | DYH36_RS14730 [WP_004396376_1] or acuI [WP_004397598_1] | -
D-lactate dehydrogenase | D-Lactate + Nicotinamide adenine dinucleotide <=> H+ + Nicotinamide adenine dinucleotide - reduced + Pyruvate | cytosol | 1.1.1.28 | DYH36_RS16635 [WP_004396926_1] | -
Pyruvate formate lyase | Coenzyme A + Pyruvate => Acetyl-CoA + Formate | cytosol | 2.3.1.54 | pflB [WP_004394941_1] or grcA [WP_004395921_1] or (pflA [WP_004394939_1] and pflB [WP_004394941_1]) or (pflA [WP_004394939_1] and grcA [WP_004395921_1]) or (pflA [WP_004394939_1] and pflB [WP_004394941_1] and grcA [WP_004395921_1]) | -
Pyruvate flavodoxin oxidoreductase | Coenzyme A + H+ + Pyruvate + Flavodoxin (oxidized) - obsolete => Acetyl-CoA + CO2 + Flavodoxin (reduced) - obsolete | cytosol | 1.2.7.-, 1.2.7.1 | (fldB [WP_004394255_1] and nifJ [WP_004394848_1]) or (fldA [WP_004394788_1] and nifJ [WP_004394848_1]) | -
Pyruvate synthase | Coenzyme A + 2 Flavodoxin semi oxidized + Pyruvate => Acetyl-CoA + CO2 + 2 Flavodoxin reduced + H+ | cytosol | - | (fldB [WP_004394255_1] and nifJ [WP_004394848_1]) or (fldA [WP_004394788_1] and nifJ [WP_004394848_1]) | -
Oxaloacetate decarboxylase | H+ + Oxaloacetate => CO2 + Pyruvate | cytosol | 4.1.1.3 | DYH36_RS04765 [WP_004395528_1] | -